Organism: Methylobacterium terricola. Proteins placed by automatic annotation (unreviewed entries).

Sub-pathway: L-seryl-tRNA(Sec) from L-serine and tRNA(Sec)
Step 1 of 1: serine--tRNA ligase (EC 6.1.1.11). Genes: serS (FF100_03280, A0A5C4LNI6)
  tRNA(Sec) + L-serine + ATP = L-seryl-tRNA(Sec) + AMP + diphosphate + H(+) [RHEA:42580]
  tRNA(Ser) + L-serine + ATP = L-seryl-tRNA(Ser) + AMP + diphosphate + H(+) [RHEA:12292]

Pathway: selenocysteinyl-tRNA(Sec) biosynthesis (aminoacyl-trna biosynthesis) in Methylobacterium terricola.
